Organism: Digitaria exilis
Source: MapMan bin assignment (PLAZA 5.0)

Genes assigned to this bin (2):
- Dexi6A01G0013100
- Dexi6B01G0011300

MapMan bin: Lipid metabolism > fatty acid biosynthesis > citrate shuttle > MPC pyruvate carrier complex > component MPC1
Identifier: 5.1.1.5.1
Parent bin: Lipid metabolism > fatty acid biosynthesis > citrate shuttle > MPC pyruvate carrier complex
